Hoxd3
Organism: Mus musculus (translated from human by orthology)
Identifier: P09027
Protein name: Homeobox protein Hox-D3

Regulation collected from pathway and interaction resources:
1. Hmgb1 (High mobility group protein B1) activates Hoxd3 [SIGNOR; PMID 8890171]
2. Ezh2 (Histone-lysine N-methyltransferase EZH2) induces transcription of Hoxd3 [IntAct; PMID 25417162]
3. Myc (Myc proto-oncogene protein) induces transcription of Hoxd3 [DoRothEA-A, HTRI, HTRIdb, RegNetwork, TRED, DoRothEA confidence A; PMID 12747840]